HRK: predicted functional interactions
Reactome functional interaction network. Organism: Homo sapiens.

HRK has a predicted functional interaction (classifier score) with BAD (0.89), BCL2L2 (0.89), BID (0.89), BIK (0.89), BMF (0.97), BNIP3L (0.92), MCL1 (0.89).